Purine nucleoside salvage in Crossiella cryophila

Class: Purine metabolism. Proteins placed by automatic annotation (unreviewed entries).

Member: purine-nucleoside phosphorylase (EC 2.4.2.1). Genes: HNR67_001833 (A0A7W7C729)
  a purine 2'-deoxy-D-ribonucleoside + phosphate = a purine nucleobase + 2-deoxy-alpha-D-ribose 1-phosphate [RHEA:36431]
